EMBL GEMs Chryseobacterium caeni DSM 17710: Inorganic Ion Transport and Metabolism
Organism: Chryseobacterium caeni DSM 17710
19 reactions and 16 genes.
The model file names no subsystems; reactions are grouped by the subsystem or pathway that their identifiers have in BiGG, VMH, KEGG or MetaCyc, so a group may be only a fragment of its pathway.

1. Arsenate reductase, EC 1.20.4.1
   Arsenate + 2 Reduced glutathione => Arsenite + Oxidized glutathione + H2O  (cytosol)
   Genes: WP_034672029.1

2. Cadmium (+2) transport in via permease (no H+)
   Cadmium [periplasm] => Cadmium [cytosol]

3. Chloride transport out via proton antiport (2:1) (periplasm)
   H+ [cytosol] + 2 Chloride [periplasm] => 2 Chloride [cytosol] + H+ [periplasm]
   Genes: WP_027384443.1

4. Cobalt transport in via permease (no H+)
   Co2+ [periplasm] => Co2+ [cytosol]

5. Cuprous Oxidase (Cu+1), EC 1.16.3
   4 Cu+ + 4 H+ + O2 => 4 Cu2+ + 2 H2O  (periplasm)
   Genes: WP_027384823.1

6. Copper transport in via permease (no H+)
   Cu2+ [periplasm] => Cu2+ [cytosol]

7. Iron (II) transport via ABC system (periplasm)
   ATP [cytosol] + H2O [cytosol] + Fe2+ [periplasm] => ADP [cytosol] + Fe2+ [cytosol] + H+ [cytosol] + Phosphate [cytosol]
   Genes: WP_027381984.1 or WP_027385071.1

8. Ferroxidase, EC 1.16.3.1
   4 Fe2+ + 4 H+ + O2 => 4 Fe3+ + 2 H2O  (periplasm)
   Genes: WP_027384823.1

9. Magnesium (Mg+2) ABC transporter (ubtake, periplasm), EC 3.6.3.2
   ATP [cytosol] + H2O [cytosol] + Magnesium [periplasm] => ADP [cytosol] + H+ [cytosol] + Magnesium [cytosol] + Phosphate [cytosol]
   Genes: WP_002977378.1 or WP_027382179.1 or WP_027383932.1

10. Sodium transport out via proton antiport (cytoplasm to periplasm)
   Sodium [cytosol] + H+ [periplasm] => H+ [cytosol] + Sodium [periplasm]
   Genes: WP_027382027.1 or WP_027382685.1 or WP_027383122.1

11. Ammonia reversible transport (periplasm)
   Ammonium [periplasm] <=> Ammonium [cytosol]
   Genes: WP_027381937.1 (can also be spontaneous)

12. Nitrite transport in via proton symport, reversible (periplasm)
   H+ [periplasm] + Nitrite [periplasm] <=> H+ [cytosol] + Nitrite [cytosol]

13. O2 transport via diffusion (periplasm)
   O2 [periplasm] <=> O2 [cytosol]
   Genes: none (spontaneous)

14. Phosphate reversible transport via symport (periplasm)
   H+ [periplasm] + Phosphate [periplasm] <=> H+ [cytosol] + Phosphate [cytosol]
   Genes: WP_027384514.1

15. Sulfate transport in via proton symport (periplasm to cytoplasm)
   H+ [periplasm] + Sulfate [periplasm] => H+ [cytosol] + Sulfate [cytosol]

16. Potassium transport in via proton symport (periplasm)
   H+ [periplasm] + Potassium [periplasm] => H+ [cytosol] + Potassium [cytosol]
   Genes: WP_027384793.1

17. Potassium transport out via proton antiport (periplasm)
   Potassium [cytosol] + H+ [periplasm] => H+ [cytosol] + Potassium [periplasm]
   Genes: WP_027384075.1

18. Zinc (Zn+2) ABC transporter, efflux (periplasm), EC 3.6.3.5
   ATP [cytosol] + H2O [cytosol] + Zinc [cytosol] => ADP [cytosol] + H+ [cytosol] + Phosphate [cytosol] + Zinc [periplasm]
   Genes: WP_051230782.1

19. Zinc transport in via permease (no H+)
   Zinc [periplasm] => Zinc [cytosol]

Genes: WP_034672029.1, WP_027384443.1, WP_027384823.1, WP_027381984.1, WP_027385071.1, WP_027384793.1, WP_027384075.1, WP_002977378.1, WP_027382179.1, WP_027383932.1, WP_027382027.1, WP_027382685.1, WP_027383122.1, WP_027381937.1, WP_027384514.1, WP_051230782.1